A KEGG organism pathway
Organism: Felis catus (domestic cat) (Eukaryotes > Animals > Mammals > Carnivora)
Projected from a reference pathway through KEGG orthologs, so not all of it need apply to this organism.

Interactions and regulation (reference wiring, genes placed by orthology):
TGFB1/TGFB2/TGFB3 activates the complex of TGFBR1 + TGFBR2.
TGFBR1 activates SMAD3 by phosphorylation.
SMAD3 changes state to SMAD3.
SMAD3 induces expression of CDKN1A.
MAPK9/MAPK8/MAPK10 activates SMAD3 by phosphorylation.
SMAD3 induces expression of MYC.
EGR2/EGR3 induces expression of FASLG.
EGR2/EGR3 binds EP300/CREBBP.
NFKB1 inhibits NFKB1/RELA.
NFKB1/RELA induces expression of MMP9 and BCL2.
NFKB1/RELA dissociates from NFKBIA.
FASLG activates FAS.
FAS activates FADD.
FADD activates the complex of CASP8 + CASP10.
The complex of CASP8 + CASP10 activates BID and CASP3.
PIK3CB group (PIK3CB, PIK3CD, PIK3CA, PIK3R1, PIK3R3, PIK3R2) indirectly activates AKT2/AKT1/AKT3 by phosphorylation.
AKT2/AKT1/AKT3 activates CHUK/IKBKB/IKBKG by phosphorylation.
AKT2/AKT1/AKT3 inhibits BAD by phosphorylation.
CHUK/IKBKB/IKBKG activates NFKBIA.
CASP12 activates CASP3.
TP53 induces expression of BAX, FAS and CDKN1A.
CDKN1A inhibits the complex of CCNE2/CCNE1 + CDK2 and the complex of CDK2 + CCNA1/CCNA2.
The complex of CCNE2/CCNE1 + CDK2 activates RB1.
RB1 dissociates from E2F1/E2F2/E2F3.
BCL2 inhibits BAX.
APAF1 activates CASP9.
APAF1 binds 101088122 [CYC] group (101088122 [CYC], 101088339 [CYC], 101094614 [CYC], 101098213 [CYC], 101100947 [CYC], 109503558 [CYC]).
CASP9 activates CASP3.
BIRC5 inhibits CASP9 and CASP3.
ATP6AP1 binds PRKCA/PRKCB/PRKCG.
CCNE2/CCNE1 dissociates from RB1.
JAK1 group (JAK1, JAK2, JAK3, TYK2) activates STAT1 group (STAT1, STAT2, STAT4, STAT5A, STAT5B, STAT6) and STAT3 by phosphorylation.
MAPK9/MAPK8/MAPK10 activates JUN and SMAD4.
NFATC1 group (NFATC1, NFATC2, NFATC3, NFATC4) induces expression of TNF.
Calcium cation activates PTK2B.
PTK2B activates SRC.
SRC activates GRB2.
GRB2 activates SOS2/SOS1.
SOS2/SOS1 activates HRAS/KRAS/NRAS.
HRAS/KRAS/NRAS activates ARAF/BRAF/RAF1 and MAP3K1.
ARAF/BRAF/RAF1 activates MAP2K1/MAP2K2 by phosphorylation.
MAP2K1/MAP2K2 activates MAPK1/MAPK3 by phosphorylation.
MAPK1/MAPK3 indirectly activates CREB3L1 group (CREB3L1, CREB3L3, CREB3, CREB3L2, CREB3L4, ATF2, ATF4, CREB5, ATF6B) by phosphorylation.
PRKCA/PRKCB/PRKCG activates ARAF/BRAF/RAF1.
NFKBIA dissociates from NFKB1/RELA.
The complex of CREB3L1 group + ATF2 induces expression of CXCL8/101093854 [IL8] and PCNA.
JUN/FOS induces expression of MMP9.
TLR2 activates the complex of MYD88 + TIRAP.
The complex of MYD88 + TIRAP activates the complex of IRAK1 + IRAK4.
The complex of IRAK1 + IRAK4 activates TIRAP.
NFKB1/RELA induces expression of TNF and IL6.
IRAK4 activates TLR4 and TRAF6.
TLR4 activates 101090324 [TIRP].
101090324 [TIRP] activates TICAM1.
TICAM1 activates TRAF3.
TRAF3 activates TBK1.
TRAF6 activates TAB1.
TLR3 activates TICAM1.
MAP3K7 activates CHUK/IKBKB/IKBKG, MAP2K1/MAP2K2, MAP2K3/MAP2K6 and MAP2K4/MAP2K7 by phosphorylation.
CHUK/IKBKB/IKBKG phosphorylates NFKBIA.
MAP2K3/MAP2K6 activates MAPK13 group (MAPK13, MAPK14, MAPK11, MAPK12) by phosphorylation.
MAPK13 group activates MAPK9 group (MAPK9, MAPK8, MAPK10, JUN).
MAP2K1/MAP2K2 activates MAPK13 group and MAPK9/MAPK8/MAPK10 by phosphorylation.
MAPK9/MAPK8/MAPK10 activates SRC.
MAPK9/MAPK8/MAPK10 activates MAPK9 group by phosphorylation.
IFNN group (IFNN, IFNA8, IFNA7, IFNA5, 101081371 [IFNA], 101088440 [IFNA], 111557596 [IFNA]) activates IFNAR1.
IFNAR1 indirectly activates the complex of STAT1 + STAT2 by phosphorylation.
The complex of STAT1 + STAT2 induces expression of MYD88.
RIGI activates MAVS.
MAVS activates TRAF3.
IFIH1 activates MAVS.
The complex of TBK1 + IKBKE activates IRF3/IRF7 by phosphorylation.
IRF3/IRF7 induces expression of IFNN group and IFNB1.

Genes:
PIK3CB (101091892): LOW QUALITY PROTEIN: phosphatidylinositol 4,5-bisphosphate 3-kinase catalytic subunit beta isoform [K00922; EC 2.7.1.153]
PIK3CD (101094274): phosphatidylinositol 4,5-bisphosphate 3-kinase catalytic subunit delta isoform isoform X1 [K00922; EC 2.7.1.153]
PIK3CA (101097413): phosphatidylinositol 4,5-bisphosphate 3-kinase catalytic subunit alpha isoform [K00922; EC 2.7.1.153]
MMP9 (101084185): matrix metalloproteinase-9 [K01403; EC 3.4.24.35]
APAF1 (768257): apoptotic protease-activating factor 1 isoform X1 [K02084]
BAD (768269): bcl2-associated agonist of cell death [K02158]
BAX (493837): apoptosis regulator BAX [K02159]
BCL2 (493934): apoptosis regulator Bcl-2 [K02161]
CASP3 (493932): caspase-3 [K02187; EC 3.4.22.56]
CDK2 (101093368): cyclin-dependent kinase 2 isoform X2 [K02206; EC 2.7.11.22]
FADD (101087871): FAS-associated death domain protein [K02373]
NFKB1 (100142683): nuclear factor NF-kappa-B p105 subunit isoform X1 [K02580]
PIK3R1 (100271864): phosphatidylinositol 3-kinase regulatory subunit alpha isoform X3 [K02649]
PIK3R3 (101093286): phosphatidylinositol 3-kinase regulatory subunit gamma isoform X1 [K02649]
PIK3R2 (101093586): phosphatidylinositol 3-kinase regulatory subunit beta [K02649]
PRKCA (101086433): protein kinase C alpha type isoform X1 [K02677; EC 2.7.11.13]
HRAS (751103): GTPase HRas isoform X1 [K02833]
SOS2 (101088847): LOW QUALITY PROTEIN: son of sevenless homolog 2 [K03099]
SOS1 (101098862): son of sevenless homolog 1 isoform X1 [K03099]
TNF (493755): tumor necrosis factor precursor [K03156]
TRAF3 (101096739): TNF receptor-associated factor 3 isoform X1 [K03174]
TRAF6 (101099750): TNF receptor-associated factor 6 [K03175; EC 2.3.2.27]
ATP6AP1 (101091770): V-type proton ATPase subunit S1 [K03662]
GRB2 (101099916): growth factor receptor-bound protein 2 isoform X1 [K04364]
BRAF (101092346): serine/threonine-protein kinase B-raf isoform X4 [K04365; EC 2.7.11.1]
RAF1 (101096047): RAF proto-oncogene serine/threonine-protein kinase isoform X2 [K04366; EC 2.7.11.1]
MAP2K1 (101081387): dual specificity mitogen-activated protein kinase kinase 1 isoform X2 [K04368; EC 2.7.12.2]
MAP2K2 (101100281): dual specificity mitogen-activated protein kinase kinase 2 isoform X1 [K04369; EC 2.7.12.2]
MAPK1 (101087614): mitogen-activated protein kinase 1 [K04371; EC 2.7.11.24]
MAPK3 (101087958): mitogen-activated protein kinase 3 [K04371; EC 2.7.11.24]
ATF4 (101084297): cyclic AMP-dependent transcription factor ATF-4 [K04374]
ELK1 (101095156): ETS domain-containing protein Elk-1 isoform X1 [K04375]
MYC (100379628): myc proto-oncogene protein [K04377]
FOS (493935): proto-oncogene c-Fos [K04379]
TGFBR2 (101091725): TGF-beta receptor type-2 [K04388; EC 2.7.11.30]
FASLG (493945): tumor necrosis factor ligand superfamily member 6 [K04389]
FAS (493881): tumor necrosis factor receptor superfamily member 6 precursor [K04390]
CASP8 (100142684): caspase-8 isoform X1 [K04398; EC 3.4.22.61]
CASP9 (768260): caspase-9 isoform X1 [K04399; EC 3.4.22.62]
CASP10 (101085995): caspase-10 [K04400; EC 3.4.22.63]
TAB1 (101083606): TGF-beta-activated kinase 1 and MAP3K7-binding protein 1 isoform X3 [K04403]
TAB2 (101098714): TGF-beta-activated kinase 1 and MAP3K7-binding protein 2 [K04404]
MAP3K1 (101090328): mitogen-activated protein kinase kinase kinase 1 isoform X1 [K04416; EC 2.7.11.25]
MAP3K7 (101095899): mitogen-activated protein kinase kinase kinase 7 isoform X1 [K04427; EC 2.7.11.25]
MAP2K4 (101086432): dual specificity mitogen-activated protein kinase kinase 4 isoform X1 [K04430; EC 2.7.12.2]
MAP2K7 (101095157): dual specificity mitogen-activated protein kinase kinase 7 isoform X1 [K04431; EC 2.7.12.2]
MAP2K3 (101082274): dual specificity mitogen-activated protein kinase kinase 3 [K04432; EC 2.7.12.2]
MAP2K6 (101089813): dual specificity mitogen-activated protein kinase kinase 6 isoform X1 [K04433; EC 2.7.12.2]
MAPK9 (101084765): mitogen-activated protein kinase 9 isoform X1 [K04440; EC 2.7.11.24]
MAPK8 (101091310): mitogen-activated protein kinase 8 isoform X1 [K04440; EC 2.7.11.24]
MAPK10 (101101463): mitogen-activated protein kinase 10 isoform X1 [K04440; EC 2.7.11.24]
MAPK13 (101091536): mitogen-activated protein kinase 13 isoform X1 [K04441; EC 2.7.11.24]
MAPK14 (101101135): mitogen-activated protein kinase 14 isoform X1 [K04441; EC 2.7.11.24]
MAPK11 (105260786): mitogen-activated protein kinase 11 isoform X1 [K04441; EC 2.7.11.24]
MAPK12 (111556320): mitogen-activated protein kinase 12 [K04441; EC 2.7.11.24]
NFATC1 (101101259): nuclear factor of activated T-cells, cytoplasmic 1 isoform X3 [K04446]
JAK2 (101088959): tyrosine-protein kinase JAK2 isoform X2 [K04447; EC 2.7.10.2]
JUN (101097261): transcription factor AP-1 [K04448]
ATF2 (101090884): LOW QUALITY PROTEIN: cyclic AMP-dependent transcription factor ATF-2 [K04450]
TP53 (493847): cellular tumor antigen p53 [K04451]
AKT2 (100499544): RAC-beta serine/threonine-protein kinase isoform X1 [K04456; EC 2.7.11.1]
AKT1 (101087931): RAC-alpha serine/threonine-protein kinase [K04456; EC 2.7.11.1]
AKT3 (101092818): RAC-gamma serine/threonine-protein kinase isoform X2 [K04456; EC 2.7.11.1]
CHUK (101095617): inhibitor of nuclear factor kappa-B kinase subunit alpha isoform X1 [K04467; EC 2.7.11.10]
EP300 (101088344): histone acetyltransferase p300 [K04498; EC 2.3.1.48]
CREBBP (101094471): CREB-binding protein isoform X1 [K04498; EC 2.3.1.48]
SMAD4 (101093650): mothers against decapentaplegic homolog 4 isoform X1 [K04501]
TGFBR1 (101094057): TGF-beta receptor type-1 isoform X1 [K04674; EC 2.7.11.30]
STAT3 (101095698): signal transducer and activator of transcription 3 isoform X1 [K04692]
BID (100502578): BH3-interacting domain death agonist [K04726]
MYD88 (101087092): myeloid differentiation primary response protein MyD88 [K04729]
IRAK1 (101090500): interleukin-1 receptor-associated kinase 1 isoform X1 [K04730; EC 2.7.11.1]
IRAK4 (101100225): interleukin-1 receptor-associated kinase 4 isoform X1 [K04733; EC 2.7.11.1]
NFKBIA (101090622): NF-kappa-B inhibitor alpha [K04734]
RELA (101096604): transcription factor p65 [K04735]
CASP12 (100135767): inactive caspase-12 [K04741; EC 3.4.22.-]
PCNA (101080704): proliferating cell nuclear antigen [K04802]
IFNAR1 (101092535): interferon alpha/beta receptor 1 [K05130]
TLR3 (493661): toll-like receptor 3 precursor [K05401]
TIRAP (101088688): toll/interleukin-1 receptor domain-containing adapter protein isoform X1 [K05403]
IL6 (493687): interleukin-6 precursor [K05405]
101090324: TIR domain-containing adapter molecule 2 [K05409]
TBK1 (101091955): serine/threonine-protein kinase TBK1 isoform X1 [K05410; EC 2.7.11.10]
IRF3 (101095934): interferon regulatory factor 3 isoform X3 [K05411]
101081371: interferon alpha-like [K05414]
101088440: interferon alpha-2-like [K05414]
111557596: interferon alpha-like [K05414]
IFNN (123381775): interferon alpha [K05414]
IFNA8 (493648): interferon alpha-8 precursor [K05414]
IFNA7 (493653): interferon alpha precursor [K05414]
IFNA5 (493840): LOW QUALITY PROTEIN: interferon alpha-5 [K05414]
IFNB1 (493849): interferon beta precursor [K05415]
SRC (101100378): proto-oncogene tyrosine-protein kinase Src isoform X3 [K05704; EC 2.7.10.2]
TICAM1 (101082884): TIR domain-containing adapter molecule 1 [K05842]
PTK2B (101091691): protein-tyrosine kinase 2-beta isoform X2 [K05871; EC 2.7.10.2]
HSPG2 (101094520): basement membrane-specific heparan sulfate proteoglycan core protein isoform X1 [K06255]
RB1 (101101356): retinoblastoma-associated protein isoform X1 [K06618]
E2F3 (101089768): transcription factor E2F3 isoform X3 [K06620]
CDKN1A (493943): cyclin-dependent kinase inhibitor 1 [K06625]
CCNE2 (101085347): LOW QUALITY PROTEIN: G1/S-specific cyclin-E2 [K06626]
CCNE1 (101086192): G1/S-specific cyclin-E1 [K06626]
CCNA1 (101085426): cyclin-A1 isoform X1 [K06627]
CCNA2 (101088573): cyclin-A2 [K06627]
IKBKB (100142682): inhibitor of nuclear factor kappa-B kinase subunit beta isoform X2 [K07209; EC 2.7.11.10]
IKBKG (101086544): NF-kappa-B essential modulator isoform X1 [K07210]
IKBKE (101086282): inhibitor of nuclear factor kappa-B kinase subunit epsilon isoform X1 [K07211; EC 2.7.11.10]
KRAS (751104): GTPase KRas [K07827]
NRAS (751105): GTPase NRas [K07828]
BIRC5 (493835): baculoviral IAP repeat-containing protein 5 [K08731]
101088122: cytochrome c-like [K08738]
101088339: cytochrome c [K08738]
101094614: cytochrome c [K08738]
101098213: cytochrome c [K08738]
101100947: cytochrome c [K08738]
109503558: cytochrome c [K08738]
ARAF (101089839): serine/threonine-protein kinase A-Raf [K08845; EC 2.7.11.1]
CREB5 (101084784): cyclic AMP-responsive element-binding protein 5 isoform X7 [K09047]
CREB3L1 (101087097): cyclic AMP-responsive element-binding protein 3-like protein 1 [K09048]
CREB3L3 (101089838): cyclic AMP-responsive element-binding protein 3-like protein 3 isoform X1 [K09048]
CREB3 (101093555): cyclic AMP-responsive element-binding protein 3 [K09048]
CREB3L2 (101100293): cyclic AMP-responsive element-binding protein 3-like protein 2 isoform X1 [K09048]
CREB3L4 (101100442): cyclic AMP-responsive element-binding protein 3-like protein 4 isoform X2 [K09048]
ATF6B (101094849): cyclic AMP-dependent transcription factor ATF-6 beta isoform X4 [K09049]
E2F2 (101098067): transcription factor E2F2 [K09389]
IRF7 (101084060): interferon regulatory factor 7 isoform X1 [K09447]
101093854: interleukin-8-like [K10030]
CXCL8 (493836): interleukin-8 precursor [K10030]
DDB2 (101092211): DNA damage-binding protein 2 isoform X1 [K10140]
TLR2 (493797): toll-like receptor 2 [K10159]
TLR4 (493698): toll-like receptor 4 precursor [K10160]
DDB1 (101081079): LOW QUALITY PROTEIN: DNA damage-binding protein 1 [K10610]
JAK1 (101084377): tyrosine-protein kinase JAK1 [K11217; EC 2.7.10.2]
JAK3 (101092339): tyrosine-protein kinase JAK3 [K11218; EC 2.7.10.2]
TYK2 (101090171): non-receptor tyrosine-protein kinase TYK2 [K11219; EC 2.7.10.2]
STAT1 (101084561): signal transducer and activator of transcription 1-alpha/beta [K11220]
STAT2 (101099224): signal transducer and activator of transcription 2 isoform X1 [K11221]
STAT4 (101080650): signal transducer and activator of transcription 4 isoform X6 [K11222]
STAT5A (101090913): signal transducer and activator of transcription 5A isoform X1 [K11223]
STAT5B (101090663): LOW QUALITY PROTEIN: signal transducer and activator of transcription 5B [K11224]
STAT6 (101089873): signal transducer and activator of transcription 6 [K11225]
DDX3X (101090417): ATP-dependent RNA helicase DDX3X isoform X2 [K11594; EC 5.6.2.7]
EGR2 (101082520): E3 SUMO-protein ligase EGR2 isoform X1 [K12496]
EGR3 (101086390): early growth response protein 3 isoform X1 [K12497]
RIGI (101095926): probable ATP-dependent RNA helicase DDX58 isoform X1 [K12646; EC 5.6.2.6]
IFIH1 (101099233): interferon-induced helicase C domain-containing protein 1 [K12647; EC 5.6.2.6]
MAVS (101085709): mitochondrial antiviral-signaling protein isoform X1 [K12648]
TGFB1 (768263): transforming growth factor beta-1 isoform X2 [K13375]
TGFB2 (101093414): transforming growth factor beta-2 isoform X2 [K13376]
TGFB3 (101098469): transforming growth factor beta-3 isoform X1 [K13377]
SLC10A1 (101080544): sodium/bile acid cotransporter isoform X1 [K14341]
VDAC3 (101099117): voltage-dependent anion-selective channel protein 3 isoform X1 [K15041]
102902352: LOW QUALITY PROTEIN: voltage-dependent anion-selective channel protein 3-like [K15041]
YWHAZ (100127113): 14-3-3 protein zeta/delta [K16197]
YWHAQ (101088481): 14-3-3 protein theta [K16197]
YWHAB (101091685): 14-3-3 protein beta/alpha [K16197]
101093897: 14-3-3 protein beta/theta/zeta [K16197]
NFATC2 (101080520): nuclear factor of activated T-cells, cytoplasmic 2 isoform X1 [K17332]
NFATC3 (101083728): nuclear factor of activated T-cells, cytoplasmic 3 isoform X1 [K17333]
NFATC4 (101098235): nuclear factor of activated T-cells, cytoplasmic 4 [K17334]
E2F1 (101098454): transcription factor E2F1 isoform X3 [K17454]
PRKCB (101088970): protein kinase C beta type isoform X3 [K19662; EC 2.7.11.13]
PRKCG (101082196): protein kinase C gamma type [K19663; EC 2.7.11.13]
SMAD3 (101101387): mothers against decapentaplegic homolog 3 [K23605]

The pathway described above: Hepatitis B - Felis catus (domestic cat)
KEGG pathway fca05161
Class: Human Diseases > Infectious disease: viral

Hepatitis B virus (HBV) is an enveloped virus and contains a partially double-stranded relaxed circular DNA (RC-DNA) genome. After entry into hepatocytes, HBV RC-DNA is transported to the nucleus and converted into a covalently closed circular molecule cccDNA. The cccDNA is the template for transcription of all viral RNAs including the pregenomic RNA (pgRNA), encoding for 7 viral proteins: large, middle, and small envelope proteins (LHBs, MHBs, and SHBs) that form the surface antigen (HBsAg), the core antigen (HBcAg), the e antigen (HBeAg), the HBV polymerase, and the regulatory protein X (HBx). The pgRNA interacts with the viral polymerase protein to initiate the encapsidation into the core particles. Through endoplasmic reticulum, the core particles finish assembling with the envelope proteins and are released. HBV infection leads to a wide spectrum of liver diseases raging from chronic hepatitis, cirrhosis to hepatocellular carcinoma. The mechanism of liver injury is still not clear. However, HBV proteins target host proteins, involved in a variety of functions, thus regulating transcription, cellular signaling cascades, proliferation, differentiation, and apoptosis.
